A KEGG organism pathway
Organism: Candidatus Promineifilum breve (Prokaryotes > Bacteria > Chloroflexota > Promineifilum)
Genes are placed on KEGG's reference pathway by orthology. The organism may not use every step.

[Reactions]
  epsilon-Caprolactone => 6-Hydroxyhexanoic acid. epsilon-Caprolactone + H2O <=> 6-Hydroxyhexanoic acid (R03751, EC 3.1.1.17). Catalysed by gluconolactonase: CFX0092_A1383.
  5-Carboxy-2-pentenoyl-CoA => (3S)-3-Hydroxyadipyl-CoA. 5-Carboxy-2-pentenoyl-CoA + H2O <=> (3S)-3-Hydroxyadipyl-CoA (R06942, EC 4.2.1.17). Catalysed by enoyl-CoA hydratase: fadB (CFX0092_A2713).

This pathway is Caprolactam degradation - Candidatus Promineifilum breve.
KEGG pathway pbf00930
Class: Metabolism > Xenobiotics biodegradation and metabolism
